Selenocompound metabolism - Citrifermentans bremense
KEGG pathway gbn00450
Organism: Citrifermentans bremense (Prokaryotes > Bacteria > Thermodesulfobacteriota > Citrifermentans)
The steps and any description are KEGG's general ones. This genome's genes are matched to them by orthology.
Class: Metabolism > Metabolism of other amino acids

## Reactions
- Hydrogen selenide => Selenophosphoric acid. ATP + Hydrogen selenide + H2O <=> AMP + Selenophosphoric acid + Orthophosphate (R03595, EC 2.7.9.3). Catalysed by selenide, water dikinase: selD (GEOBRER4_33930).
- L-Seryl-tRNA(Sec) + Selenophosphoric acid => L-Selenocysteinyl-tRNA(Sec). L-Seryl-tRNA(Sec) + Selenophosphoric acid <=> L-Selenocysteinyl-tRNA(Sec) + Orthophosphate (R08219, EC 2.9.1.1). Catalysed by L-seryl-tRNA(Ser) seleniumtransferase: selA (GEOBRER4_36870).
- Selenate => Adenylyl selenate. ATP + Selenate <=> Diphosphate + Adenylyl selenate (R04929, EC 2.7.7.4). Catalysed by sulfate adenylyltransferase subunit 2: cysD (GEOBRER4_22050).
- L-Selenocysteine => L-Selenocystathionine. O-Phosphorylhomoserine + L-Selenocysteine <=> L-Selenocystathionine + Orthophosphate (R04944, EC 2.5.1.48). Catalysed by cystathionine gamma-synthase: metC-1 (GEOBRER4_20760).
- L-Selenocystathionine => Selenohomocysteine. L-Selenocystathionine + H2O <=> Selenohomocysteine + Ammonia + Pyruvate (R04941, EC 4.4.1.13). Catalysed by cysteine-S-conjugate beta-lyase: metC-2 (GEOBRER4_20770); cysteine-S-conjugate beta-lyase: GEOBRER4_00540.
- Selenohomocysteine => L-Selenomethionine. Selenohomocysteine + 5-Methyltetrahydropteroyltri-L-glutamate <=> L-Selenomethionine + Tetrahydropteroyltri-L-glutamate (R09365, EC 2.1.1.13). Catalysed by 5-methyltetrahydrofolate--homocysteine methyltransferase: metH (GEOBRER4_02730); methionine synthase / methylenetetrahydrofolate reductase (NADH): metF-2 (GEOBRER4_06190).
- L-Selenomethionine => Selenomethionyl-tRNA(Met). ATP + L-Selenomethionine + tRNA(Met) <=> AMP + Diphosphate + Selenomethionyl-tRNA(Met) (R04773, EC 6.1.1.10). Catalysed by methionyl-tRNA synthetase: metG (GEOBRER4_10020).
- L-Selenocysteine => L-Selenocystathionine. O-Succinyl-L-homoserine + L-Selenocysteine <=> L-Selenocystathionine + Succinate (R04946, EC 2.5.1.48). Catalysed by cystathionine gamma-synthase: metC-1.
- Selenite => Hydrogen selenide. Hydrogen selenide + 3 NADP+ + 3 H2O <=> Selenite + 3 NADPH + 5 H+ (R03596, EC 1.8.1.9). Catalysed by thioredoxin reductase (NADPH): trxB (GEOBRER4_35720).
- Methylselenic acid => Methaneselenol. 2 NADPH + 2 H+ + Methylselenic acid <=> 2 NADP+ + 2 H2O + Methaneselenol (R09372, EC 1.8.1.9). Catalysed by thioredoxin reductase (NADPH): trxB.
